GABA and glutamate signalling in epileptogenesis
Organism: Gallus gallus. WikiPathways WP5600.
This pathway was inferred from Homo sapiens pathway WP5600.gpml (WP5600_r142409) with a 86.0% conversion rate.

This pathway depicts the epileptogenic mechanisms involving GABA and glutamate signaling. It focuses on transporters and channel proteins that modulate action potential dynamics and their interacting partners, highlighting functional alterations that contribute to epilepsy pathogenesis.

Steps of the pathway:
- (ORAI1, STIM1) -- Store-operated Ca²⁺ entry (PMID 36543780)
- (ORAI1, STIM1) binds SLC1A2 (PMID 36543780)
- SLC1A2 leads to Neuroprotective [astrocyte] (PMID 34246771)
- SLC7A11 -- cystine (PMID 17035536)
- cystine leads to Oxidative stress (PMID 17035536)
- GABA -- GABA [astrocyte] (catalysed by SLC6A1)
- GABA [astrocyte] is converted to Succinic semialdehyde [astrocyte] (catalysed by ABAT [astrocyte]; PMID 11520315)
- Succinic semialdehyde [astrocyte] is converted to succinate [astrocyte] (PMID 16787421)
- succinate [astrocyte] leads to [TCA cycle] [astrocyte] (PMID 16787421)
- [TCA cycle] [astrocyte] leads to α-ketoglutarate [astrocyte] (PMID 16787421)
- α-ketoglutarate [astrocyte] is converted to glutamate [astrocyte] (PMID 16787421)
- glutamate [astrocyte] is converted to glutamine (stimulated by Ca²⁺ [astrocyte]; PMID 16787421, 25980474)
- glutamine -- glutamine [gabaergic neuron] (PMID 16787421)
- glutamine [gabaergic neuron] is converted to glutamate [gabaergic neuron] (catalysed by GLS2 [gabaergic neuron]; PMID 16787421)
- glutamate [gabaergic neuron] is converted to GABA [gabaergic neuron] (catalysed by GAD1 [gabaergic neuron]; PMID 11520315)
- glutamate [gabaergic neuron] is converted to GABA [gabaergic neuron]
- GABA [gabaergic neuron] is converted to Succinic semialdehyde [gabaergic neuron] (PMID 11520315)
- GABA [gabaergic neuron] -- GABA [VGAT] (catalysed by SLC32A1 [gabaergic neuron]; PMID 11520315)
- GABA [VGAT] leads to GABA (catalysed by SLC6A1)
- GABA binds GABRA2
- GABA binds GABRA1 [Post-synapse]
- GABRA2 catalyses Post-synapse
- GABRA1 [Post-synapse] leads to Internalization [Post-synapse] (inhibited by NPTN [Post-synapse]; PMID 37814294)
- GABRA1 [Post-synapse] catalyses Post-synapse
- SDCBP [gabaergic neuron] binds SLC6A1 (PMID 36966820)
- Ca²⁺ -- Ca²⁺ [astrocyte] (catalysed by GRM5; PMID 30504280)
- glutamate stimulates GRM5 (PMID 30504280)
- GRM5 leads to High frequency glutamate uptake [astrocyte]
- [11C]K-2 binds AMPA receptor complex (PMID 37080205)
- AMPA receptor complex is converted to AMPA receptor complex [post synapse] (PMID 37080205)
- AMPA receptor complex [post synapse] leads to Long-term depression [post synapse]
- AMPA receptor complex [post synapse] leads to Long-term potentiation [post synapse]
- NPTN [Post-synapse] binds GABRA1 [Post-synapse] (PMID 37814294)
- (GRIA1, GRIA2) leads to Internalization [post synapse] (catalysed by PICK1 [post synapse], (AP2A2, AP2B1); PMID 37626185, 28888867, 12441055)
- GRIA2 binds CACNG8 (PMID 25373908)
- GRIA2 is converted to GRIA2 (catalysed by PRKCA, CAMK2A [post synapse] (itself inhibited by PPP2CA [post synapse]); PMID 11007883, 37626185)
- GRIA2 binds CACNG2 [post synapse] (PMID 25373908)
- GRIA2 -> GRIA2 [post synapse] (transcription/translation) (with SH3GL2 [post synapse]; PMID 34536489, 29481784)
- CACNG8 leads to Slow recovery (PMID 25373908)
- CACNG2 [post synapse] leads to Fast recovery [post synapse] (PMID 25373908)
- GRIA2 [post synapse] binds Q to R RNA editing [post synapse] (PMID 34536489)
- ARHGEF9 [Post-synapse] leads to GABRA2 (linked disease: Intellectual disability syndrome; PMID 30087324)
- ARHGEF9 [Post-synapse] binds GABRA1 [Post-synapse] (PMID 30087324)
- GRIA1 [post synapse] is converted to GRIA1 [post synapse] (catalysed by CAMK2A [post synapse]; PMID 37626185)
- Cl⁻ -- Cl⁻ [Post-synapse]
- K⁺ [post synapse] -- K⁺ (catalysed by (GRIA2, GRIA1), (GRIA2, GRIA3); PMID 1710829)
- Generalized onset seizures leads to AMPA receptor complex [post synapse] (PMID 37080205)
- Q390X mutant [Post-synapse] leads to GABRG2 [Post-synapse]
- GABRG2 [Post-synapse] leads to Degradation [Post-synapse] (catalysed by SYVN1 [Post-synapse]; PMID 38731820)
- LHFPL4 [Post-synapse] binds GABRG2 [Post-synapse] (PMID 28978485)
- GABRG2 [Post-synapse] is converted to GABRG2 [Post-synapse]
- GABRG2 [Post-synapse] is converted to GABRG2 [Post-synapse] (catalysed by (HDAC10, HDAC1); PMID 39053637)
- PICK1 [post synapse] binds GRIA2 (PMID 11007883)
- Na⁺ leads to Na⁺ [post synapse] (catalysed by (GRIA2, GRIA3), (GRIA2, GRIA1); PMID 1710829)
- Focal onset seizures [post synapse] leads to AMPA receptor complex [post synapse] (PMID 37080205)
- GRIA2 [post synapse] -> GRIA2 [post synapse] (transcription/translation) (catalysed by ADARB1 [post synapse]; inhibited by Autophagosome [nucleus]; PMID 34536489, 38602656)
- PDIA2 [post synapse] binds PPP2CA [post synapse] (PMID 37626185)
- Ca²⁺ -- Ca²⁺ [post synapse] (inhibited by (GRIA2, GRIA1), (GRIA2, GRIA3); PMID 8604042, 1710829)
- Ca²⁺ [post synapse] stimulates CAMK2A [post synapse]
- Ca²⁺ [post synapse] stimulates CABIN1 [post synapse] (PMID 38602656)
- CRTC1 [post synapse] is converted to CRTC1 [nucleus] (catalysed by CABIN1 [post synapse]; PMID 38602656)
- CRTC1 [nucleus] binds CREBBP [nucleus] (PMID 38602656)
- MAP1LC3B [nucleus] -> MAP1LC3B [nucleus] (transcription/translation) (catalysed by CREBBP [nucleus]; PMID 38602656)
- MAP1LC3B [nucleus] leads to Autophagosome [nucleus] (PMID 38602656)
- GAPDH [post synapse] binds GRIA2 [post synapse] (PMID 22537872)
- GRIA2 [post synapse] leads to Long-term depression [post synapse] (bound by CDH2 [post synapse]; catalysed by (KIF5C, ZFYVE27); PMID 34348158, 21248105)
- GRIA2 [post synapse] binds SNX14 [post synapse] (PMID 40237949)
- MBD5 [nucleus] inhibits STAT1 [nucleus] (PMID 36997128)
- MBD5 [nucleus] leads to Epilepsy [post synapse] (PMID 36997128)
- STAT1 [nucleus] inhibits GRIN2A [post synapse] (PMID 36997128)
- STAT1 [nucleus] inhibits GRIN2B [post synapse] (PMID 36997128)
- GRIN2A [post synapse] is converted to GRIN2A [post synapse] (catalysed by CAMK2A [post synapse]; PMID 9019541, 32877683)
- GRIN2B [post synapse] is converted to GRIN2B [post synapse] (catalysed by NWD1 [post synapse], SRC [post synapse]; stimulated by EFNB2 [post synapse]; phosphorylation at 1472 position; PMID 28273943, 31474551, 17972914)
- GRIN2B [post synapse] leads to Degradation [post synapse] (catalysed by UBQLN4 [post synapse]; PMID 40930427)
- GRIN2B [post synapse] leads to Trafficking [post synapse] (stimulated by NR4A1 [post synapse]; PMID 28233794)
- GRIN2B [post synapse] binds SNX27 [post synapse] (PMID 27595347)
- (GAPDH, GRIA2, glutamate) leads to Neuronal death [post synapse] (PMID 22537872, 35636277)
- GABA receptor leads to (GABRA1, GABRA2, GABRA3, GABRA4, GABRA5, GABRA6)
- GABA receptor leads to (GABRB1, GABRB2, GABRB3)
- GABA receptor leads to (GABRD, GABRE, GABRP, GABRQ, GABRR1, GABRR2, GABRR3)
- GABA receptor leads to (GABRG1, GABRG2, GABRG3)
- (GABRA1, GABRA2, GABRA3, GABRA4, GABRA5, GABRA6) leads to α subunit
- (GABRB1, GABRB2, GABRB3) leads to β subunit
- (GABRD, GABRE, GABRP, GABRQ, GABRR1, GABRR2, GABRR3) leads to Other subunit
- (GABRG1, GABRG2, GABRG3) leads to γ subunit
- glutamate [post synapse] stimulates GRIA2 [post synapse] (PMID 22537872)
- Glutamate transporters leads to (SLC1A3, SLC1A6, SLC1A7, SLC1A2, SLC1A1)
- FRMPD3 [post synapse] binds GRIP1 [post synapse] (PMID 40699624)
- GRIP1 [post synapse] binds GRIA2 [post synapse] (inhibited by ATAD1 [post synapse]; PMID 40699624, 21496646)
- GABA transporters leads to (SLC6A1, SLC6A13, SLC6A11, SLC6A8, SLC6A12, SLC6A6)
- SNX27 [post synapse] binds GRIN2A [post synapse] (PMID 32877683)
- DLG4 [post synapse] binds GRIN2A [post synapse] (PMID 32877683)
- P4HB [post synapse] binds GRIN2A [post synapse] (PMID 32197489)
- STAT3 [post synapse] leads to STAT3 [nucleus] (inhibited by CPEB3 [post synapse]; PMID 39994587)
- DLGAP3 [post synapse] -- GRIN2A [post synapse] (PMID 35513389)
- FFAR1 [post synapse] binds GRIN2A [post synapse] (PMID 30345361)
- FFAR1 [post synapse] binds GRIN2B [post synapse] (PMID 30345361)
- SRC [post synapse] is converted to SRC [post synapse] (inhibited by NRG1 [post synapse]; Phosphorylation site: 416; PMID 28273943)
- MAP2K1 [post synapse] leads to Epilepsy [post synapse] (PMID 17972914)
- MAP2K1 [post synapse] stimulates MAPK3 (PMID 17972914)
- MAPK3 stimulates EFNB2 [post synapse] (PMID 17972914)
- (GRIN2A, GRIN2B) cleaves (GRIN2A, GRIN2B) (catalysed by STAT3 [nucleus]; PMID 39994587)
- Glutamate Receptor leads to (GRIN1, GRIN2A, GRIN2B, GRIN2C, GRIN2D, GRIN3A, GRIN3B)
- Glutamate Receptor leads to (GRM1, GRM2, GRM3, GRM4, GRM5, GRM6, GRM7, GRM8)
- Glutamate Receptor leads to (GRIK1, GRIK2, GRIK3, GRIK4, GRIK5)
- Glutamate Receptor leads to GRIA1
- (GRIN1, GRIN2A, GRIN2B, GRIN2C, GRIN2D, GRIN3A, GRIN3B) leads to NMDA receptor
- (GRM1, GRM2, GRM3, GRM4, GRM5, GRM6, GRM7, GRM8) leads to Metabotropic glutamate receptor
- (GRIK1, GRIK2, GRIK3, GRIK4, GRIK5) leads to Kainate receptor
- Ca²⁺ [post synapse] stimulates NO [post synapse] (PMID 29193067)
- Ca²⁺ [post synapse] -- GRIK2 [post synapse] (PMID 29193067)
- GRIK2 [post synapse] -- (DLG4, GRIK2, NOS) (PMID 29193067)
- CAMK2A [post synapse] binds GRIN2B [post synapse] (stimulated by ATP [post synapse]; PMID 21768120)
- (GNA11, GNAQ, GRM1, GRM5) stimulates PLCB1 [post synapse] (PMID 37488891, 33808762)
- (GRIA1, GRIA2, GRIA3, GRIA4) leads to AMPA receptor
- GRIK2 [post synapse] leads to Epilepsy [post synapse] (PMID 25043179)
- GRIK2 [post synapse] is converted to GRIK2 [post synapse] (catalysed by NO [post synapse]; PMID 29193067)
- UBP310 [post synapse] inhibits (GRIK2, GRIK5) (PMID 22345355)
- HOMER1 [post synapse] binds GRM5 (with mGluR-LTD [post synapse]; PMID 18184796, 8184796)
- GRIP1 [post synapse] -- GRM5 (PMID 2597860)
- (GRM1, GRM5) stimulates [PI3K-Akt] [post synapse] (catalysed by HOMER1 [post synapse]; PMID 14528310, 18184796)
- (GRM1, GRM5) stimulates [MAPK signaling] [post synapse] (PMID 15758184)
- [MAPK signaling] [post synapse] leads to Epileptiform discharges (PMID 14715940)
- GRM5 is converted to GRM5 (catalysed by PRKCA [post synapse] (itself with PICK1 [post synapse]); PMID 2597860)
- ARC -- GRM1 (PMID 38804501)
- Cl⁻ [post synapse] leads to (Cl⁻, K⁺) (catalysed by SLC12A5; PMID 28235805)
- DLG4 binds GRIK2 [post synapse] (PMID 9808460)
- GRIK2 [post synapse] is converted to GRIK2 [post synapse] (catalysed by PRKCA [post synapse]; hyperpolarizes EGABA; PMID 28235805)
- GRIK2 [post synapse] leads to Endocytosis [post synapse] (stimulated by SUMO1 [post synapse]; PMID 23401525)
- NRXN3 binds (C1QL2, C1QL3) (PMID 27133466)
- (C1QL2, C1QL3) binds GRIK2 [post synapse] (PMID 27133466)
- (C1QL2, C1QL3) binds GRIK4 [post synapse] (PMID 27133466)
- GRIK2 [post synapse] leads to Postsynaptic localization [post synapse] (PMID 27133466)
- GRIK4 [post synapse] leads to Postsynaptic localization [post synapse] (PMID 27133466)
- glutamate leads to glutamate [astrocyte] + Conversion (catalysed by SLC1A2; with Rodent data, Modulating; this step inhibits Inhibition; this step catalyses Catalysis; this step stimulates Stimulation; this step binds Binding; PMID 36543780)
- glutamate [astrocyte] leads to glutamate (catalysed by SLC7A11; PMID 17035536)
- [TCA cycle] [glutamatergic neuron] leads to L-glutamine [glutamatergic neuron] (PMID 16787421)
- L-glutamine [glutamatergic neuron] leads to [TCA cycle] [glutamatergic neuron] (PMID 16787421)
- L-glutamine [glutamatergic neuron] leads to glutamate (PMID 16787421)
- glutamate leads to glutamate [astrocyte] (PMID 16787421)
- glutamate binds (GRIA2, GRIA1)
- glutamate [astrocyte] is converted to L-glutamine [astrocyte] (catalysed by GLUL [astrocyte]; PMID 16787421)
- L-glutamine [astrocyte] leads to L-glutamine [glutamatergic neuron] (PMID 16787421)
- L-glutamine [glutamatergic neuron] is converted to L-glutamine [glutamatergic neuron] (catalysed by GLS2 [glutamatergic neuron]; PMID 16787421)
- SLC12A5 [vesicle] leads to SLC12A5 (stimulated by GRIK2 [post synapse]; PMID 28235805)
- SLC12A5 binds NETO2 [post synapse] (PMID 23401525)
- SLC12A5 leads to GABAergic inhibition (PMID 30570751)
- NETO2 [post synapse] -- SLC12A5 [vesicle] (PMID 28235805, 23401525., 23401525)
- NETO2 [post synapse] -- GRIK2 [post synapse] (PMID 26928870)

Also drawn, without a connecting line: SLC6A13; SLC6A11; SLC6A12; glutamate [post synapse]; upregulation; downregulation; Metabolite; HOMER1

Gene products (113): PRKCA, FRMPD3, CAMK2A, MAP1LC3B, HOMER1, GRIP1, SLC6A12, CREBBP, ARHGEF9, ARC, ATAD1, PLCB1, SNX14, P4HB, PICK1, CDH2, GLS2, PDIA2, NRXN3, GRM1, ORAI1, SLC32A1, AP2A2, GRIN1, HDAC10, SH3GL2, NR4A1, MAP2K1, NPTN, HDAC1, SLC12A5, GAD1, GNA11, C1QL2, STIM1, GRIA1, CABIN1, GABRA1, KIF5C, GLUL, SLC6A11, GAPDH, LHFPL4, MAPK3, SDCBP, GNAQ, SYVN1, SNX27, STAT3, SLC1A3, ZFYVE27, SLC7A11, SLC1A6, ADARB1, NRG1, ABAT, GRIA2, SLC6A1, SUMO1, NETO2, MBD5, ERBB4, STAT1, DLGAP3, GRIK1, EFNB2, GABRG2, SRC, SLC1A2, SLC6A13, UBQLN4, CPEB3, PPP2CA, SLC1A7, SLC6A8, SLC6A6, GRIA3, GRIA4, GRIN2A, GRIN2B, GRIN2C, GRIN3A, GRIN3B, GRIK2, GRIK3, GRIK4, GRM2, GRM3, GRM4, GRM5, GRM7, GRM8, SLC1A1, CACNG2, CRTC1, C1QL3, AP2B1, GABRA2, GABRA3, GABRA4, GABRA5, GABRA6, GABRB2, GABRB3, GABRG1, GABRG3, GABRD, GABRE, GABRP, GABRQ, GABRR1, GABRR2, GABRR3

Small molecules: α-ketoglutarate (CHEBI:16810), Na⁺ (CHEBI:29101), Cl⁻ (CHEBI:17996), glutamate (CHEBI:14321), GABA (CHEBI:16865), Succinic semialdehyde (CHEBI:16265), succinate (CHEBI:30031), [11C]K-2 (Wikidata Q138013793), glutamine (CHEBI:28300), K⁺ (CHEBI:29103), ATP (CHEBI:30616), NO (CHEBI:16480), UBP310 (CHEMBL373428), cystine (CHEBI:17376), L-glutamine (CHEBI:30011), Ca²⁺ (CHEBI:29108), NOS (Wikidata Q417619), Metabolite (CHEBI:14321)

Linked pathways: PI3K-Akt; TCA cycle; MAPK signaling
Diagram labels: VGAT; GABAergic neuron; Astrocyte; Glutamatergic neuron; Post synapse; Symptomatic epilepsy; SNO; Ligand-gated ion channels; G-protein coupled receptor; Node Legend; Edge Legend; KR mutant; SS525b; Biological pathway; Transcription-translation
Notes on components:
- PLCB1: Relavance to epilepsy: PMID: 26818157
- PLCB1: mostly in GABAergic interneurons
- GRIK2: S-nitrosylation (SNO)
Literature for components:
- GRIA2: PMID 1709304
- GRM5: PMID 35937057
References:
- Jing W et al. (2025) UBQLN4 regulates seizures by promoting the proteasomal degradation of GluN2B. Neurobiol Dis. PMID 40930427
- Rong R et al. (2003) PI3 kinase enhancer-Homer complex couples mGluRI to PI3 kinase, preventing neuronal apoptosis. Nat Neurosci. PMID 14528310
- Bhandare A et al. (2024) ArcKR expression modifies synaptic plasticity following epileptic activity: Differential effects with in vitro and in vivo seizure-induction protocols. Epilepsia. PMID 38804501
- Ivakine EA et al. (2013) Neto2 is a KCC2 interacting protein required for neuronal Cl- regulation in hippocampal neurons. Proc Natl Acad Sci U S A. PMID 23401525
- Lee SH et al. (2002) Clathrin adaptor AP2 and NSF interact with overlapping sites of GluR2 and play distinct roles in AMPA receptor trafficking and hippocampal LTD. Neuron. PMID 12441055
- Hines DJ et al. (2022) Human ARHGEF9 intellectual disability syndrome is phenocopied by a mutation that disrupts collybistin binding to the GABA(A) receptor α2 subunit. Mol Psychiatry. PMID 35169261
- Cais O et al. (2014) Mapping the interaction sites between AMPA receptors and TARPs reveals a role for the receptor N-terminal domain in channel gating. Cell Rep. PMID 25373908
- Han L et al. (2016) Neto2 Influences on Kainate Receptor Pharmacology and Function. Basic Clin Pharmacol Toxicol. PMID 26928870
- Hollmann M et al. (1991) Ca2+ permeability of KA-AMPA--gated glutamate receptor channels depends on subunit composition. Science. PMID 1709304
- Li D et al. (2024) Investigating the Effects of Perampanel on Autophagy-mediated Regulation of GluA2 and PSD95 in Epilepsy. Mol Neurobiol. PMID 38602656
- Peterson AR et al. (2021) Targeted overexpression of glutamate transporter-1 reduces seizures and attenuates pathological changes in a mouse model of epilepsy. Neurobiol Dis. PMID 34246771
- You Z et al. (2025) CPEB3 can regulate seizure susceptibility by inhibiting the transcriptional activity of STAT3 on NMDARs expression. Mol Med. PMID 39994587
- Chung HJ et al. (2000) Phosphorylation of the AMPA receptor subunit GluR2 differentially regulates its interaction with PDZ domain-containing proteins. J Neurosci. PMID 11007883
- Shih AY et al. (2006) Cystine/glutamate exchange modulates glutathione supply for neuroprotection from oxidative stress and cell proliferation. J Neurosci. PMID 17035536
- Kim HY et al. (2021) The Role of Phospholipase C in GABAergic Inhibition and Its Relevance to Epilepsy. Int J Mol Sci. PMID 33808762
- Zhao W et al. (2004) Extracellular signal-regulated kinase 1/2 is required for the induction of group I metabotropic glutamate receptor-mediated epileptiform discharges. J Neurosci. PMID 14715940
- Pinheiro PS et al. (2013) Selective block of postsynaptic kainate receptors reveals their function at hippocampal mossy fiber synapses. Cereb Cortex. PMID 22345355
- Köhr G et al. (1996) Subtype-specific regulation of recombinant NMDA receptor-channels by protein tyrosine kinases of the src family. J Physiol. PMID 9019541
- Garand D et al. (2019) Ionotropic and metabotropic kainate receptor signalling regulates Cl(-) homeostasis and GABAergic inhibition. J Physiol. PMID 30570751
- Jahodova I et al. (2023) PDZ interaction of the GABA transporter GAT1 with the syntenin-1 in Neuro-2a cells. Neurochem Int. PMID 36966820
- Garcia EP et al. (1998) SAP90 binds and clusters kainate receptors causing incomplete desensitization. Neuron. PMID 9808460
- Brachet A et al. (2021) A kinesin 1-protrudin complex mediates AMPA receptor synaptic removal during long-term depression. Cell Rep. PMID 34348158
- Zhou Z et al. (2011) GluA2 (GluR2) regulates metabotropic glutamate receptor-dependent long-term depression through N-cadherin-dependent and cofilin-mediated actin reorganization. J Neurosci. PMID 21248105
- Zimmermann M et al. (2022) Reduced Metabotropic Glutamate Receptor Type 5 Availability in the Epileptogenic Hippocampus: An in vitro Study. Front Neurol. PMID 35937057
- Yang Y et al. (2018) GPR40 modulates epileptic seizure and NMDA receptor function. Sci Adv. PMID 30345361
- Ivakine EA et al. (2013) Neto2 is a KCC2 interacting protein required for neuronal Cl- regulation in hippocampal neurons. Proc Natl Acad Sci U S A. PMID 23401525.
- Mao L et al. (2005) The scaffold protein Homer1b/c links metabotropic glutamate receptor 5 to extracellular signal-regulated protein kinase cascades in neurons. J Neurosci. PMID 15758184
- Chaytow H et al. (2021) A new strategy to increase RNA editing at the Q/R site of GluA2 AMPA receptor subunits by targeting alternative splicing patterns of ADAR2. J Neurosci Methods. PMID 34536489
- Pressey JC et al. (2017) A kainate receptor subunit promotes the recycling of the neuron-specific K(+)-Cl(-) co-transporter KCC2 in hippocampal neurons. J Biol Chem. PMID 28235805
- Thompson BA et al. (1994) Treatment approaches to bruxism. Am Fam Physician. PMID 8184796
- Lee DS et al. (2023) PDI augments kainic acid-induced seizure activity and neuronal death by inhibiting PP2A-GluA2-PICK1-mediated AMPA receptor internalization in the mouse hippocampus. Sci Rep. PMID 37626185
- Umpierre AD et al. (2019) Conditional Knock-out of mGluR5 from Astrocytes during Epilepsy Development Impairs High-Frequency Glutamate Uptake. J Neurosci. PMID 30504280
- Poliquin S et al. (2024) Modulating Endoplasmic Reticulum Chaperones and Mutant Protein Degradation in GABRG2(Q390X) Associated with Genetic Epilepsy with Febrile Seizures Plus and Dravet Syndrome. Int J Mol Sci. PMID 38731820
- Yang Q et al. (2019) Inhibition of Nwd1 activity attenuates neuronal hyperexcitability and GluN2B phosphorylation in the hippocampus. EBioMedicine. PMID 31474551
- Álvarez-Ferradas C et al. (2015) Enhanced astroglial Ca2+ signaling increases excitatory synaptic strength in the epileptic brain. Glia. PMID 25980474
- Hines RM et al. (2018) Developmental seizures and mortality result from reducing GABA(A) receptor α2-subunit interaction with collybistin. Nat Commun. PMID 30087324
- Yu X et al. (2018) Endophilin A1 mediates seizureactivity via regulation of AMPARs in a PTZ-kindled epileptic mouse model. Exp Neurol. PMID 29481784
- Zhang J et al. (2011) The AAA+ ATPase Thorase regulates AMPA receptor-dependent synaptic plasticity and behavior. Cell. PMID 21496646
- Tang FL et al. (2023) MBD5 regulates NMDA receptor expression and seizures by inhibiting Stat1 transcription. Neurobiol Dis. PMID 36997128
- Nateri AS et al. (2007) ERK activation causes epilepsy by stimulating NMDA receptor activity. EMBO J. PMID 17972914
- Bak LK et al. (2006) The glutamate/GABA-glutamine cycle: aspects of transport, neurotransmitter homeostasis and ammonia transfer. J Neurochem. PMID 16787421
- Judd FK et al. (1989) Depression following spinal cord injury. A prospective in-patient study. Br J Psychiatry. PMID 2597860
- Eiro T et al. (2023) Dynamics of AMPA receptors regulate epileptogenesis in patients with epilepsy. Cell Rep Med. PMID 37080205
- Davenport EC et al. (2017) An Essential Role for the Tetraspanin LHFPL4 in the Cell-Type-Specific Targeting and Clustering of Synaptic GABA(A) Receptors. Cell Rep. PMID 28978485
- Li S et al. (2023) Neuroplastin exerts antiepileptic effects through binding to the α1 subunit of GABA type A receptors to inhibit the internalization of the receptors. J Transl Med. PMID 37814294
- Mota Vieira M et al. (2020) An Epilepsy-Associated GRIN2A Rare Variant Disrupts CaMKIIα Phosphorylation ofGluN2A and NMDA Receptor Trafficking. Cell Rep. PMID 32877683
- Wang L et al. (2018) The role of S-nitrosylation of kainate-type of ionotropic glutamate receptor 2 in epilepsy induced by kainic acid. J Neurochem. PMID 29193067
- Treiman DM (2001) GABAergic mechanisms in epilepsy. Epilepsia. PMID 11520315
- Wenthold RJ et al. (1996) Evidence for multiple AMPA receptor complexes in hippocampal CA1/CA2 neurons. J Neurosci. PMID 8604042
- Zhu JM et al. (2017) Increased NRG1-ErbB4 signaling in human symptomatic epilepsy. Sci Rep. PMID 28273943
- O'Leary H et al. (2011) Nucleotides and phosphorylation bi-directionally modulate Ca2+/calmodulin-dependent protein kinase II (CaMKII) binding to the N-methyl-D-aspartate (NMDA) receptor subunit GluN2B. J Biol Chem. PMID 21768120
- Jing W et al. (2025) Inhibiting SNX14 Alleviates Epileptic Seizures by Regulating GluA2 Degradation via the Lysosomal Pathway. Mol Neurobiol. PMID 40237949
- Jia Y et al. (2025) The Frmpd3 Protein Regulates Susceptibility to Epilepsy by Combining with GRIP and GluA2. Curr Issues Mol Biol. PMID 40699624
- Huang L et al. (2024) Metabotropic glutamate receptors (mGluRs) in epileptogenesis: an update on abnormal mGluRs signaling and its therapeutic implications. Neural Regen Res. PMID 37488891
- Wang J et al. (2024) Preliminary study on the mechanism of SAHA in the treatment of refractory epilepsy induced by GABRG2(F343L) mutation. Biochem Pharmacol. PMID 39053637
- Wang M et al. (2012) Direct interaction between GluR2 and GAPDH regulates AMPAR-mediated excitotoxicity. Mol Brain. PMID 22537872
- Lee DS et al. (2020) PDI-Mediated Reduction of Disulfide Bond on PSD95 Increases Spontaneous Seizure Activity by Regulating NR2A-PSD95 Interaction in Epileptic Rats Independent of S-Nitrosylation. Int J Mol Sci. PMID 32197489
- Zhang Y et al. (2022) SAPAP3 regulates epileptic seizures involving GluN2A in post-synaptic densities. Cell Death Dis. PMID 35513389
- Matsuda K et al. (2016) Transsynaptic Modulation of Kainate Receptor Functions by C1q-like Proteins. Neuron. PMID 27133466
- Qu Q et al. (2022) Functional investigation of SLC1A2 variants associated with epilepsy. Cell Death Dis. PMID 36543780
- Lorgen JØ et al. (2017) PICK1 facilitates lasting reduction in GluA2 concentration in the hippocampus during chronic epilepsy. Epilepsy Res. PMID 28888867
- Verdoorn TA et al. (1991) Structural determinants of ion flow through recombinant glutamate receptor channels. Science. PMID 1710829
- Zhang Y et al. (2017) Corrigendum: NR4A1 Knockdown Suppresses Seizure Activity by Regulating Surface Expression of NR2B. Sci Rep. PMID 28233794
- Clairfeuille T et al. (2016) A molecular code for endosomal recycling of phosphorylated cargos by the SNX27-retromer complex. Nat Struct Mol Biol. PMID 27595347
- Peret A et al. (2014) Contribution of aberrant GluK2-containing kainate receptors to chronic seizures in temporal lobe epilepsy. Cell Rep. PMID 25043179
- Ronesi JA et al. (2008) Homer interactions are necessary for metabotropic glutamate receptor-induced long-term depression and translational activation. J Neurosci. PMID 18184796
- Zhang J et al. (2022) Nuclear translocation of GluA2/ GAPDH promotes neurotoxicity after pilocarpine-induced epilepsy. Epilepsy Res. PMID 35636277